NAD(+) biosynthesis in Pseudorhizobium flavum

Class: Cofactor biosynthesis. Proteins placed by automatic annotation (unreviewed entries).

Sub-pathway: nicotinate D-ribonucleotide from nicotinate
Step 1 of 1: nicotinate phosphoribosyltransferase (EC 6.3.4.21). Genes: pncB (HNQ75_002478, A0A7X0DEU3)
  5-phospho-alpha-D-ribose 1-diphosphate + nicotinate + ATP + H2O = nicotinate beta-D-ribonucleotide + ADP + phosphate + diphosphate [RHEA:36163]

Sub-pathway: deamido-NAD(+) from nicotinate D-ribonucleotide
Step 1 of 1: nicotinate-nucleotide adenylyltransferase (EC 2.7.7.18). Genes: nadD (HNQ75_003538, A0A7X0DEX6)
  nicotinate beta-D-ribonucleotide + ATP + H(+) = deamido-NAD(+) + diphosphate [RHEA:22860]

Sub-pathway: NAD(+) from deamido-NAD(+) (L-Gln route)
Step 1 of 1: NAD(+) synthase (glutamine-hydrolyzing) (EC 6.3.5.1). Genes: nadE (HNQ75_001443, A0A7W9YWW1)
  deamido-NAD(+) + L-glutamine + ATP + H2O = L-glutamate + AMP + diphosphate + NAD(+) + H(+) [RHEA:24384]

Sub-pathway: NAD(+) from deamido-NAD(+) (ammonia route)
Step 1 of 1: NAD(+) synthase (EC 6.3.1.5). Genes: nadE (HNQ75_001078, A0A7W9YVJ9), nadE (HNQ75_001696, A0A7W9YWN9)
  deamido-NAD(+) + NH4(+) + ATP = AMP + diphosphate + NAD(+) + H(+) [RHEA:21188]
